EMBL GEMs Pelobacter carbinolicus DSM 2380: Alternate Carbon Metabolism
Organism: Pelobacter carbinolicus DSM 2380
57 reactions and 72 genes.
The model file names no subsystems; reactions are grouped by the subsystem or pathway that their identifiers have in BiGG, VMH, KEGG or MetaCyc, so a group may be only a fragment of its pathway.

1. 5-dehydro-D-gluconate reductase, EC 1.1.1.69
   5-Dehydro-D-gluconate + H+ + NADPH ⇌ D-Gluconate + NADP+  (cytosol)
   Genes: WP_081425017.1

2. Arabinose-5-phosphate isomerase, EC 5.3.1.13
   D-Ribulose 5-phosphate ⇌ D-Arabinose 5-phosphate  (cytosol)
   Genes: WP_011341689.1

3. N-acetylmuramate 6-phosphate hydrolase, EC 4.2.1.126
   N-acetylmuramate 6-phosphate + H2O → N-Acetyl-D-glucosamine 6-phosphate + D-Lactate  (cytosol)

4. N-Acetylneuraminate lyase, EC 4.1.3.3
   N-Acetylneuraminate → N-Acetyl-D-mannosamine + Pyruvate  (cytosol)

5. Methylisocitrate lyase, EC 4.1.3.30
   Methylisocitrate ⇌ Pyruvate + Succinate  (cytosol)
   Genes: WP_011340328.1

6. 3-oxoacid CoA-transferase (Succinyl-CoA: 3-methylbutanoate)
   Succinyl-CoA + 3-Methylbutanoic acid ⇌ Succinate + Isovaleryl-CoA  (cytosol)
   Genes: WP_011342212.1

7. 4-methyl-2-oxopentaoate dehydrogenase (ferredoxin)
   4-Methyl-2-oxopentanoate + CoA + Ferredoxin (oxidized form 4:2) ⇌ CO2 + H+ + Isovaleryl-CoA + Ferredoxin (reduced form 4:2)  (cytosol)
   Genes: WP_011341272.1 and WP_011341273.1 and WP_011341274.1 and WP_011341275.1

8. Butyraldehyde:ferredoxin oxidoreductase
   Butanal + H2O + Ferredoxin (oxidized form 4:2) ⇌ Butyrate (n-C4:0) + 3 H+ + Ferredoxin (reduced form 4:2)  (cytosol)
   Genes: WP_011339921.1

9. Pyruvate synthase
   2-Oxobutanoate + CoA + Ferredoxin (oxidized form 4:2) ⇌ CO2 + H+ + Propanoyl-CoA + Ferredoxin (reduced form 4:2)  (cytosol)
   Genes: WP_011341272.1 and WP_011341273.1 and WP_011341274.1 and WP_011341275.1

10. 3-methyl-2-oxobutanoate dehydrogenase (ferredoxin)
   3-Methyl-2-oxobutanoate + CoA + Ferredoxin (oxidized form 4:2) ⇌ CO2 + H+ + Isobutyryl-CoA + Ferredoxin (reduced form 4:2)  (cytosol)
   Genes: WP_011341272.1 and WP_011341273.1 and WP_011341274.1 and WP_011341275.1

11. 3-methyl-2-oxopentanoate dehydrogenase (ferredoxin)
   (S)-3-Methyl-2-oxopentanoate + CoA + Ferredoxin (oxidized form 4:2) ⇌ CO2 + H+ + 2-Methylbutanoyl-CoA + Ferredoxin (reduced form 4:2)  (cytosol)
   Genes: WP_011341272.1 and WP_011341273.1 and WP_011341274.1 and WP_011341275.1

12. 2-methylcitrate synthase, EC 2.3.3.5
   H2O + Oxaloacetate + Propanoyl-CoA → 2-Methylcitrate + CoA + H+  (cytosol)
   Genes: WP_011341742.1

13. 2-methylcitrate dehydratase, EC 4.2.1.79
   2-Methylcitrate → Cis-2-Methylaconitate + H2O  (cytosol)

14. 2-methylisocitrate dehydratase, EC 4.2.1.99
   Cis-2-Methylaconitate + H2O ⇌ Methylisocitrate  (cytosol)
   Genes: WP_011341917.1 or WP_011342215.1

15. Propanoyl-CoA: succinate CoA-transferase, EC 2.8.3.1
   Propanoyl-CoA + Succinate → Propionate (n-C3:0) + Succinyl-CoA  (cytosol)
   Genes: WP_011342146.1

16. Propionate kinase, EC 2.7.2.15
   ADP + Propanoyl phosphate ⇌ ATP + Propionate (n-C3:0)  (cytosol)
   Genes: WP_011342192.1 or WP_011342317.1

17. Phosphate acetyltransferase, EC 2.3.1.8
   Phosphate + Propanoyl-CoA → CoA + Propanoyl phosphate  (cytosol)
   Genes: WP_011342316.1

18. Alcohol dehydrogenase (methanol), EC 1.1.1.244
   Methanol + NAD+ ⇌ Formaldehyde + H+ + NADH  (cytosol)
   Genes: WP_011339926.1

19. Alcohol dehydrogenase (glycerol), EC 1.1.1.72
   D-Glyceraldehyde + H+ + NADH ⇌ Glycerol + NAD+  (cytosol)
   Genes: WP_011339922.1

20. Alcohol dehydrogenase (butanol), EC 1.1.1, 1.1.1.-
   NAD+ + Butanol ⇌ Butanal + H+ + NADH  (cytosol)
   Genes: WP_011339922.1 or WP_011339926.1 or WP_011342537.1

21. L-fucose isomerase, EC 5.3.1.3
   D Arabinose ⇌ D-Ribulose  (cytosol)
   Genes: WP_011341239.1

22. Arginine deiminase, EC 3.5.3.6
   L-Arginine + H2O → L-Citrulline + Ammonium  (cytosol)
   Genes: WP_011341915.1

23. 3,5-cyclic-nucleotide phosphodiesterase
   H2O + Cyclic diguanosine monophosphate → H+ + 5-Phosphoguanylyl(3->5)guanosine  (cytosol)
   Genes: WP_011339659.1 or WP_011340458.1 or WP_011340902.1 or WP_011341798.1 or WP_011342090.1 or WP_011342532.1 or WP_011342539.1 or WP_011342725.1 or WP_081425000.1 or WP_081425002.1 or WP_081425087.1

24. 2,4-dihydroxyhept-2-ene-1,7-dioic acid aldolase, EC 4.1.2.52
   2,4-Dihydroxyhept-2-enedioate → Pyruvate + Succinic semialdehyde  (cytosol)

25. Glycerol-3-phosphate dehydrogenase (NADP), EC 1.1.1.94
   Glycerol 3-phosphate + NADP+ ⇌ Dihydroxyacetone phosphate + H+ + NADPH  (cytosol)
   Genes: WP_011339652.1

26. Alkaline phosphatase, EC 3.1.3.2
   Dihydroxyacetone phosphate + H2O → Dihydroxyacetone + Phosphate  (cytosol)
   Genes: WP_011340201.1

27. Hexokinase (D-mannose:ATP), EC 2.7.1.7
   ATP + D-Mannose → ADP + H+ + D-Mannose 6-phosphate  (cytosol)

28. Mannose-6-phosphate isomerase, EC 5.3.1.8
   D-Mannose 6-phosphate ⇌ D-Fructose 6-phosphate  (cytosol)
   Genes: WP_011341251.1 or WP_011342746.1

29. Phosphomannomutase, EC 5.4.2.8
   D-Mannose 1-phosphate ⇌ D-Mannose 6-phosphate  (cytosol)
   Genes: WP_011341035.1 or WP_011341527.1

30. Hydroxypyruvate reductase (NADH), EC 1.1.1.81
   H+ + Hydroxypyruvate + NADH → (R)-Glycerate + NAD+  (cytosol)
   Genes: WP_011340329.1 or WP_011342228.1

31. Lactaldehyde dehydrogenase, EC 1.2.1.22
   H2O + L-Lactaldehyde + NAD+ → 2 H+ + L-Lactate + NADH  (cytosol)
   Genes: WP_011342634.1

32. Lacaldehyde reductase (S-propane-1,2-diol forming), EC 1.1.1.77
   H+ + L-Lactaldehyde + NADH ⇌ (S)-Propane-1,2-diol + NAD+  (cytosol)
   Genes: WP_011340814.1 or WP_011342275.1

33. 2-Oxobutanoate formate lyase, EC 2.3.1.54
   2-Oxobutanoate + CoA → Formate + Propanoyl-CoA  (cytosol)
   Genes: (WP_011340659.1 and WP_011340666.1) or (WP_011341124.1 and WP_011341125.1)

34. Phenylacetate-CoA ligase, EC 6.2.1.30
   ATP + CoA + Phenylacetic acid → AMP + Phenylacetyl-CoA + Diphosphate  (cytosol)
   Genes: WP_011339892.1 or WP_011341044.1 or WP_011341297.1 or WP_011341868.1

35. Phosphoglycolate phosphatase, EC 3.1.3.18
   2-Phosphoglycolate + H2O → Glycolate + Phosphate  (cytosol)
   Genes: WP_011341116.1 or WP_011341620.1 or WP_011342042.1 or WP_041531430.1 or WP_081425124.1

36. Glycolate oxidase
   Glycolate + Menaquinone 8 → Glyoxylate + Menaquinol 8  (cytosol)
   Genes: WP_011342545.1 and WP_011342546.1

37. Glycine transaminase, EC 2.6.1.44
   L-Glutamate + Glyoxylate → 2-Oxoglutarate + Glycine  (cytosol)
   Genes: WP_011342552.1

38. Propanal:ferredoxin oxidoreductase
   H2O + Propanal + Ferredoxin (oxidized form 4:2) → 3 H+ + Propionate (n-C3:0) + Ferredoxin (reduced form 4:2)  (cytosol)
   Genes: WP_011339921.1

39. Phosphopentomutase, EC 5.4.2, 5.4.2.2, 5.4.2.7
   Alpha-D-Ribose 1-phosphate ⇌ Alpha-D-Ribose 5-phosphate  (cytosol)
   Genes: WP_011341035.1 or WP_011341527.1 or WP_011342081.1

40. Phosphopentomutase 2 (deoxyribose), EC 5.4.2.7
   2-Deoxy-D-ribose 1-phosphate ⇌ 2-Deoxy-D-ribose 5-phosphate  (cytosol)
   Genes: WP_011342081.1

41. Deoxyribose-phosphate aldolase, EC 4.1.2.4
   2-Deoxy-D-ribose 5-phosphate → Acetaldehyde + Glyceraldehyde 3-phosphate  (cytosol)
   Genes: WP_011342082.1

42. Acetaldehyde:ferredoxin oxidoreductase
   Acetaldehyde + H2O + Ferredoxin (oxidized form 4:2) → Acetate + 3 H+ + Ferredoxin (reduced form 4:2)  (cytosol)
   Genes: WP_011339921.1

43. Aldehyde dehydrogenase (acetaldehyde, NAD), EC 1.2.1.5
   Acetaldehyde + H2O + NAD+ → Acetate + 2 H+ + NADH  (cytosol)
   Genes: WP_011341225.1

44. UDPglucose 4-epimerase, EC 5.1.3.2
   UDPglucose ⇌ UDPgalactose  (cytosol)
   Genes: WP_011340846.1 or WP_011340849.1 or WP_011340860.1 or WP_011341539.1 or WP_011341542.1

45. UDPglucose--hexose-1-phosphate uridylyltransferase, EC 2.7.7.12
   Alpha-D-Galactose 1-phosphate + UDPglucose ⇌ D-Glucose 1-phosphate + UDPgalactose  (cytosol)
   Genes: WP_011342744.1

46. Maltodextrin phosphorylase (maltopentaose), EC 2.4.1.1
   Maltopentaose + Phosphate ⇌ D-Glucose 1-phosphate + Maltotetraose  (cytosol)

47. Maltodextrin phosphorylase (maltohexaose), EC 2.4.1.1
   Maltohexaose + Phosphate ⇌ D-Glucose 1-phosphate + Maltopentaose  (cytosol)

48. Maltodextrin phosphorylase (maltoheptaose), EC 2.4.1.1
   Maltoheptaose + Phosphate ⇌ D-Glucose 1-phosphate + Maltohexaose  (cytosol)

49. Phosphoglucomutase, EC 5.4.2.5
   D-Glucose 1-phosphate ⇌ D-Glucose 6-phosphate  (cytosol)
   Genes: WP_011341035.1 or WP_011341527.1 or WP_011341620.1 or WP_011341740.1

50. Alpha,alpha-trehalose-phosphate synthase (UDP-forming), EC 2.4.1.15
   D-Glucose 6-phosphate + UDPglucose → H+ + Alpha,alpha'-Trehalose 6-phosphate + UDP  (cytosol)
   Genes: WP_011342907.1

51. Trehalose-phosphatase, EC 3.1.3.12
   H2O + Alpha,alpha'-Trehalose 6-phosphate → Phosphate + Trehalose  (cytosol)
   Genes: WP_011339701.1 or WP_011342907.1

52. Maltose trehalose isomerase, EC 5.4.99.16
   Trehalose ⇌ Maltose  (cytosol)

53. Amylomaltase (maltotriose), EC 2.4.1.25
   Maltose + Maltotriose → D-Glucose + Maltotetraose  (cytosol)
   Genes: WP_011340252.1

54. Amylomaltase (maltotetraose), EC 2.4.1.25
   Maltose + Maltotetraose → D-Glucose + Maltopentaose  (cytosol)
   Genes: WP_011340252.1

55. Amylomaltase (maltopentaose), EC 2.4.1.25
   Maltose + Maltopentaose → D-Glucose + Maltohexaose  (cytosol)
   Genes: WP_011340252.1

56. Amylomaltase (maltohexaose), EC 2.4.1.25
   Maltose + Maltohexaose → D-Glucose + Maltoheptaose  (cytosol)
   Genes: WP_011340252.1

57. Maltodextrin glucosidase (maltotetraose)
   H2O + Maltotetraose → D-Glucose + Maltotriose  (cytosol)